A KEGG organism pathway
Organism: Candidatus Thioglobus autotrophicus (Prokaryotes > Bacteria > other Gammaproteobacteria > Thioglobus)
The steps and any description are KEGG's general ones. This genome's genes are matched to them by orthology.

[Reactions]
Succinate + Quinone => Fumarate + Hydroquinone. Quinone + Succinate <=> Hydroquinone + Fumarate (R02164, EC 1.3.5.1). Catalysed by succinate dehydrogenase flavoprotein subunit: sdhA (SP60_05960); succinate dehydrogenase iron-sulfur subunit: SP60_05965; succinate dehydrogenase cytochrome b subunit: SP60_05955.
Ubiquinone + NADH + H+ => Ubiquinol + NAD+. Ubiquinone + NADH + H+ + 4 H+ <=> Ubiquinol + NAD+ + 4 H+ (R11945, EC 7.1.1.2). Catalysed by NADH-quinone oxidoreductase subunit A: SP60_05615; NADH-quinone oxidoreductase subunit B: SP60_05620; NADH-quinone oxidoreductase subunit C: SP60_05625; NADH-quinone oxidoreductase subunit D: SP60_05630; NADH-quinone oxidoreductase subunit E: SP60_05635; NADH-quinone oxidoreductase subunit F: SP60_05640; NADH-quinone oxidoreductase subunit G: SP60_05645; NADH-quinone oxidoreductase subunit H: SP60_05650; NADH-quinone oxidoreductase subunit I: SP60_05655; NADH-quinone oxidoreductase subunit J: SP60_05660; NADH-quinone oxidoreductase subunit K: SP60_05665; NADH-quinone oxidoreductase subunit L: SP60_05670; NADH-quinone oxidoreductase subunit M: SP60_05675; NADH-quinone oxidoreductase subunit N: SP60_05680.

[Other genes on the map]
SP60_04075: ubiquinol-cytochrome C reductase [K00411; EC 7.1.1.8]
SP60_04070: cytochrome B [K00412]
SP60_04065: ubiquinol-cytochrome C reductase [K00413]
SP60_04210: hypothetical protein [K02277; EC 7.1.1.9]
SP60_04175: cytochrome oxidase [K00404; EC 7.1.1.9]
SP60_04180: cytochrome oxidase subunit II [K00405]
SP60_03770: ATP F0F1 synthase subunit alpha [K02111; EC 7.1.2.2, 7.2.2.1]
SP60_03760: ATP synthase F0F1 subunit beta [K02112; EC 7.1.2.2, 7.2.2.1]
SP60_03765: ATP F0F1 synthase subunit gamma [K02115]
SP60_03775: ATP synthase subunit delta [K02113]
SP60_03755: ATP synthase F0F1 subunit epsilon [K02114]
SP60_03790: hypothetical protein [K02108]
SP60_03780: ATP F0F1 synthase subunit B [K02109]
SP60_03785: ATP F0F1 synthase subunit C [K02110]
SP60_01200: inorganic pyrophosphatase [K01507; EC 3.6.1.1]

Name of this pathway: Oxidative phosphorylation - Candidatus Thioglobus autotrophicus
KEGG pathway tho00190
Class: Metabolism > Energy metabolism

[Modules complete in this genome]
NADH:quinone oxidoreductase, prokaryotes (M00144)
Cytochrome bc1 complex respiratory unit (M00151)
F-type ATPase, prokaryotes and chloroplasts (M00157)
